FMN biosynthesis in Francisella tularensis subsp. novicida U112

Class: Cofactor biosynthesis. Proteins placed by automatic annotation (unreviewed entries).

Sub-pathway: FMN from riboflavin (ATP route)
Step 1 of 1: riboflavin kinase (EC 2.7.1.26); FAD synthase (EC 2.7.7.2). Genes: ribF (FTN_0442, A0Q530)
  riboflavin + ATP = FMN + ADP + H(+) [RHEA:14357]
  FMN + ATP + H(+) = FAD + diphosphate [RHEA:17237]
